pantothenate and coenzymeA biosynthesis II

Organism: Sorghum bicolor
Source: SorghumCyc 1.0.1 (computationally predicted pathway/genome database)

Identifier: PWY-4221
Sub-pathways: pantothenate biosynthesis II; coenzyme A biosynthesis

Reaction steps:
[pantothenate biosynthesis II]
1. L-valine + α-ketoglutarate => L-glutamate + 2-keto-isovalerate (EC 2.6.1.42; BRANCHED-CHAINAMINOTRANSFERVAL-RXN)
   enzyme: branched-chain-amino-acid aminotransferase, putative, expressed, encoded by Sb01g042040.1 (SB01G042040.1), Sb01g042040.2 (SB01G042040.2), Sb01g050250.1 (SB01G050250.1), Sb01g050250.2 (SB01G050250.2), Sb01g029750.1 (SB01G029750.1), Sb01g029750.2 (SB01G029750.2), Sb01g029750.3 (SB01G029750.3), Sb06g025140.1 (SB06G025140.1)
   enzyme: branched-chain-amino-acid transaminase, encoded by Sb09g008180.1 (SB09G008180.1), Sb04g010240.1 (SB04G010240.1), Sb03g000450.1 (SB03G000450.1)
   enzyme: aminotransferase, class IV family protein, expressed, encoded by Sb01g034820.1 (SB01G034820.1), Sb01g034820.2 (SB01G034820.2)
2. 5,10-methylene-THF + 2-keto-isovalerate + H2O => tetrahydrofolate + 2-dehydropantoate (EC 2.1.2.11; 3-CH3-2-OXOBUTANOATE-OH-CH3-XFER-RXN)
   enzyme: 3-methyl-2-oxobutanoate hydroxymethyltransferase, putative, expressed, encoded by Sb03g001180.1 (SB03G001180.1), Sb03g001190.1 (SB03G001190.1), Sb03g001200.1 (SB03G001200.1)
3. 2-dehydropantoate + NADPH => L-pantoate + NADP+ (EC 1.1.1.169; 2-DEHYDROPANTOATE-REDUCT-RXN)
   enzyme: 2-dehydropantoate 2-reductase, encoded by Sb07g009470.1 (SB07G009470.1), Sb03g047310.1 (SB03G047310.1), Sb02g006800.1 (SB02G006800.1)
4. β-alanine + L-pantoate + ATP => pantothenate + diphosphate + AMP (EC 6.3.2.1; PANTOATE-BETA-ALANINE-LIG-RXN)
   enzyme: pantoate--beta-alanine ligase, putative, expressed, encoded by Sb01g000970.1 (SB01G000970.1)
[coenzyme A biosynthesis]
5. pantothenate + ATP => D-4'-phosphopantothenate + ADP (EC 2.7.1.33; PANTOTHENATE-KIN-RXN)
   enzyme: pantothenate kinase 4, putative, expressed, encoded by Sb02g030920.1 (SB02G030920.1), Sb10g012720.1 (SB10G012720.1)
   enzyme: pantothenate kinase, encoded by Sb08g023067.1 (SB08G023067.1), Sb07g026320.1 (SB07G026320.1), Sb04g000210.3 (SB04G000210.3), Sb04g000210.2 (SB04G000210.2), Sb04g000210.1 (SB04G000210.1), Sb02g029240.1 (SB02G029240.1)
   enzyme: pantothenate kinase family protein, expressed, encoded by Sb10g006780.1 (SB10G006780.1), Sb10g006780.2 (SB10G006780.2)
6. D-4'-phosphopantothenate + L-cysteine + CTP => R-4'-phosphopantothenoyl-L-cysteine + diphosphate + CMP (EC 6.3.2.5; P-PANTOCYSLIG-RXN)
   no enzyme is linked to this step in the database
7. R-4'-phosphopantothenoyl-L-cysteine => pantetheine 4'-phosphate + CO2 (EC 4.1.1.36; P-PANTOCYSDECARB-RXN)
   no enzyme is linked to this step in the database
8. pantetheine 4'-phosphate + ATP => dephospho-CoA + diphosphate (EC 2.7.7.3; PANTEPADENYLYLTRAN-RXN)
   no enzyme is linked to this step in the database
9. dephospho-CoA + ATP => coenzyme A + ADP (EC 2.7.1.24; DEPHOSPHOCOAKIN-RXN)
   no enzyme is linked to this step in the database

Genes (30): Sb01g042040.1, Sb01g042040.2, Sb01g050250.1, Sb01g050250.2, Sb09g008180.1, Sb04g010240.1, Sb03g000450.1, Sb01g029750.1, Sb01g029750.2, Sb01g029750.3, Sb06g025140.1, Sb01g034820.1, Sb01g034820.2, Sb03g001180.1, Sb03g001190.1, Sb03g001200.1, Sb07g009470.1, Sb03g047310.1, Sb02g006800.1, Sb01g000970.1, Sb02g030920.1, Sb08g023067.1, Sb07g026320.1, Sb04g000210.3, Sb04g000210.2, Sb04g000210.1, Sb02g029240.1, Sb10g006780.1, Sb10g006780.2, Sb10g012720.1
